A KEGG organism pathway
Organism: Roseovarius sp. AK1035 (Prokaryotes > Bacteria > Alphaproteobacteria > Roseovarius)
Derived from the reference map by orthology, which does not show that the pathway is active here.

## Reactions
* L-Tyrosine <=> 3-(4-Hydroxyphenyl)pyruvate. L-Tyrosine + 2-Oxoglutarate <=> 3-(4-Hydroxyphenyl)pyruvate + L-Glutamate (R00734, EC 2.6.1.1, 2.6.1.9). Catalysed by aspartate aminotransferase: RAK1035_3410; aspartate aminotransferase: RAK1035_1706; histidinol-phosphate aminotransferase: RAK1035_0203, RAK1035_2552.
* 3-Fumarylpyruvate => Pyruvate + Fumarate. 3-Fumarylpyruvate + H2O <=> Fumarate + Pyruvate (R01085, EC 3.7.1.20). Catalysed by fumarylpyruvate hydrolase: RAK1035_0272.
* 2,4-Dihydroxyhept-2-enedioate => Succinate semialdehyde. Succinate semialdehyde + Pyruvate <=> 2,4-Dihydroxyhept-2-enedioate (R01647, EC 4.1.2.52). Catalysed by 4-hydroxy-2-oxoheptanedioate aldolase: RAK1035_1432.
* Succinate semialdehyde => Succinate. Succinate semialdehyde + NAD+ + H2O <=> Succinate + NADH + H+ (R00713, EC 1.2.1.16). Catalysed by succinate-semialdehyde dehydrogenase / glutarate-semialdehyde dehydrogenase: RAK1035_1403.
* Succinate semialdehyde => Succinate. Succinate semialdehyde + NADP+ + H2O <=> Succinate + NADPH + H+ (R00714, EC 1.2.1.16, 1.2.1.79). Catalysed by succinate-semialdehyde dehydrogenase / glutarate-semialdehyde dehydrogenase: RAK1035_1403.
* 3,4-Dihydroxyphenylethyleneglycol <=> 3,4-Dihydroxymandelaldehyde. 3,4-Dihydroxyphenylethyleneglycol + NAD+ <=> 3,4-Dihydroxymandelaldehyde + NADH + H+ (R04880, EC 1.1.1.1). Catalysed by S-(hydroxymethyl)glutathione dehydrogenase / alcohol dehydrogenase: RAK1035_0835, RAK1035_1699; alcohol dehydrogenase, propanol-preferring: RAK1035_2337.

The pathway described above: Tyrosine metabolism - Roseovarius sp. AK1035
KEGG pathway rok00350
Class: Metabolism > Amino acid metabolism
